Cell cycle organisation > cytokinesis > phragmoplast microtubule organization > microtubule-associated protein (MAP65-2)
Lolium perenne, MapMan bin assignment (PLAZA 5.0)

Identifier: 13.4.3.6
Parent bin: Cell cycle organisation > cytokinesis > phragmoplast microtubule organization

Genes assigned to this bin (3):
- V3.Lp_chr6_0G14678
- V3.Lp_chr7_0.1G10104
- V3.Lp_chr7_0.1G3122
